A KEGG organism pathway
Organism: Sodalis glossinidius (Prokaryotes > Bacteria > Enterobacteria > Sodalis)
The steps and any description are KEGG's general ones. This genome's genes are matched to them by orthology.

Reaction sequence 1 (genes listed for only part of it):
Step 1: Pyruvate => (R)-2-Methylmalate. Reaction R07399. No gene is listed for this step.
Step 2: (R)-2-Methylmalate <=> 2-Methylmaleate. (R)-2-Methylmalate <=> 2-Methylmaleate + H2O (R03896, EC 4.2.1.35). Catalysed by 3-isopropylmalate/(R)-2-methylmalate dehydratase large subunit: SG0435; 3-isopropylmalate/(R)-2-methylmalate dehydratase small subunit: leuD (SG0434).
Step 3: 2-Methylmaleate <=> D-erythro-3-Methylmalate. 2-Methylmaleate + H2O <=> D-erythro-3-Methylmalate (R03898, EC 4.2.1.35). Catalysed by 3-isopropylmalate/(R)-2-methylmalate dehydratase large subunit: SG0435; 3-isopropylmalate/(R)-2-methylmalate dehydratase small subunit: leuD.
Step 4: D-erythro-3-Methylmalate <=> 2-Oxobutanoate. 2-Oxobutanoate + CO2 + NADH + H+ <=> D-erythro-3-Methylmalate + NAD+ (R00994, EC 1.1.1.85). Catalysed by 3-isopropylmalate dehydrogenase: 3-isopropylmalate dehydrogenase (SG0436).

Further reactions:
Pyruvate => (S)-2-Acetolactate. (S)-2-Acetolactate + CO2 <=> 2 Pyruvate (R00226, EC 2.2.1.6). Catalysed by acetolactate synthase I/II/III large subunit: SG2397; acetolactate synthase II small subunit: ilvM (SG2396).
Itaconate <=> Itaconyl-CoA. ATP + Itaconate + CoA <=> ADP + Orthophosphate + Itaconyl-CoA (R02404, EC 6.2.1.5). Catalysed by succinyl-CoA synthetase alpha subunit: SG0879; succinyl-CoA synthetase beta subunit: SG0878.

This pathway is C5-Branched dibasic acid metabolism - Sodalis glossinidius.
KEGG pathway sgl00660
Class: Metabolism > Carbohydrate metabolism
